A KEGG organism pathway
Organism: Vibrio tubiashii (Prokaryotes > Bacteria > other Gammaproteobacteria > Vibrio)
The steps and any description are KEGG's general ones. This genome's genes are matched to them by orthology.
Only part of this genome's gene assignments is listed here.

[Reaction sequence 1]
1) L-Aspartate => 4-Phospho-L-aspartate. ATP + L-Aspartate <=> ADP + 4-Phospho-L-aspartate (R00480, EC 2.7.2.4). Catalysed by aspartate kinase: IX91_13200, IX91_13520, IX91_15725; bifunctional aspartokinase / homoserine dehydrogenase 1: thrA (IX91_12695); bifunctional aspartokinase / homoserine dehydrogenase 2: metL (IX91_14390).
2) 4-Phospho-L-aspartate => L-Aspartate 4-semialdehyde. L-Aspartate 4-semialdehyde + Orthophosphate + NADP+ <=> 4-Phospho-L-aspartate + NADPH + H+ (R02291, EC 1.2.1.11). Catalysed by aspartate-semialdehyde dehydrogenase: IX91_04575, IX91_10650.
3) L-Aspartate 4-semialdehyde <=> L-Homoserine. L-Homoserine + NAD+ <=> L-Aspartate 4-semialdehyde + NADH + H+ (R01773, EC 1.1.1.3). Catalysed by bifunctional aspartokinase / homoserine dehydrogenase 1: thrA; bifunctional aspartokinase / homoserine dehydrogenase 2: metL. Alternatively: L-Homoserine + NADP+ <=> L-Aspartate 4-semialdehyde + NADPH + H+ (R01775, EC 1.1.1.3). Catalysed by bifunctional aspartokinase / homoserine dehydrogenase 1: thrA; bifunctional aspartokinase / homoserine dehydrogenase 2: metL.
4) L-Homoserine => O-Phospho-L-homoserine. ATP + L-Homoserine <=> ADP + O-Phospho-L-homoserine (R01771, EC 2.7.1.39). Catalysed by homoserine kinase: IX91_12690.
5) O-Phospho-L-homoserine => L-Threonine. O-Phospho-L-homoserine + H2O <=> L-Threonine + Orthophosphate (R01466, EC 4.2.3.1). Catalysed by threonine synthase: IX91_12685.

[Reaction sequence 2]
1) L-Aspartate => 4-Phospho-L-aspartate. Reaction R00480 (IX91_13200, IX91_13520, IX91_15725, thrA, metL), as in step 1 of reaction sequence 1.
2) 4-Phospho-L-aspartate => L-Aspartate 4-semialdehyde. Reaction R02291 (IX91_04575, IX91_10650), as in step 2 of reaction sequence 1.
3) L-Aspartate 4-semialdehyde => L-2,4-Diaminobutanoate. L-Glutamate + L-Aspartate 4-semialdehyde <=> 2-Oxoglutarate + L-2,4-Diaminobutanoate (R06977, EC 2.6.1.76). Catalysed by diaminobutyrate-2-oxoglutarate transaminase: IX91_08425, IX91_15715.
4) L-2,4-Diaminobutanoate => N(gamma)-Acetyldiaminobutyrate. L-2,4-Diaminobutanoate + Acetyl-CoA <=> N(gamma)-Acetyldiaminobutyrate + CoA (R06978, EC 2.3.1.178). Catalysed by L-2,4-diaminobutyric acid acetyltransferase: IX91_15710.
5) N(gamma)-Acetyldiaminobutyrate => Ectoine. N(gamma)-Acetyldiaminobutyrate <=> H2O + Ectoine (R06979, EC 4.2.1.108). Catalysed by L-ectoine synthase: IX91_15720.

[Reaction sequence 3]
1) 3-Phospho-D-glycerate <=> 3-Phosphonooxypyruvate. 3-Phospho-D-glycerate + NAD+ <=> 3-Phosphonooxypyruvate + NADH + H+ (R01513, EC 1.1.1.95). Catalysed by D-3-phosphoglycerate dehydrogenase / 2-oxoglutarate reductase: IX91_07745, IX91_12925, IX91_24050.
2) 3-Phosphonooxypyruvate <=> O-Phospho-L-serine. O-Phospho-L-serine + 2-Oxoglutarate <=> 3-Phosphonooxypyruvate + L-Glutamate (R04173, EC 2.6.1.52). Catalysed by phosphoserine aminotransferase: IX91_09460.
3) O-Phospho-L-serine => L-Serine. O-Phospho-L-serine + H2O <=> L-Serine + Orthophosphate (R00582, EC 3.1.3.3). Catalysed by phosphoserine phosphatase: IX91_12190.

[Reaction sequence 4]
1) Choline => Betaine aldehyde. Choline + Acceptor <=> Betaine aldehyde + Reduced acceptor (R01025, EC 1.1.99.1). Catalysed by choline dehydrogenase: IX91_18775.
2) Betaine aldehyde => Betaine. Betaine aldehyde + NAD+ + H2O <=> Betaine + NADH + 2 H+ (R02565, EC 1.2.1.8). Catalysed by betaine-aldehyde dehydrogenase: IX91_18770. Alternatively: Betaine aldehyde + NADP+ + H2O <=> Betaine + NADPH + 2 H+ (R02566, EC 1.2.1.8). Catalysed by betaine-aldehyde dehydrogenase: IX91_18770.

[Reaction sequence 5]
1) Glycine + Lipoylprotein <=> [Protein]-S8-aminomethyldihydrolipoyllysine + CO2 (R03425, EC 1.4.4.2). Catalysed by glycine cleavage system P protein (glycine dehydrogenase): IX91_17660.
2) [Protein]-S8-aminomethyldihydrolipoyllysine + Tetrahydrofolate <=> Dihydrolipoylprotein + 5,10-Methylenetetrahydrofolate + Ammonia (R04125, EC 2.1.2.10). Catalysed by glycine cleavage system T protein (aminomethyltransferase): gcvT (IX91_17685).
3) Dihydrolipoylprotein => Lipoylprotein. Dihydrolipoylprotein + NAD+ <=> Lipoylprotein + NADH + H+ (R03815, EC 1.8.1.4). Catalysed by dihydrolipoyl dehydrogenase: IX91_02315.
4) From the substrate of step 2: Glycine + Tetrahydrofolate => Ammonia + 5,10-Methylenetetrahydrofolate. Glycine + Tetrahydrofolate + NAD+ <=> 5,10-Methylenetetrahydrofolate + Ammonia + CO2 + NADH + H+ (R01221, EC 1.4.1.27). Catalysed by glycine cleavage system P protein (glycine dehydrogenase): IX91_17660; dihydrolipoyl dehydrogenase: IX91_02315; glycine cleavage system T protein (aminomethyltransferase): gcvT.

[Further reactions]
- Glycine <=> L-Serine. 5,10-Methylenetetrahydrofolate + Glycine + H2O <=> Tetrahydrofolate + L-Serine (R00945, EC 2.1.2.1). Catalysed by glycine hydroxymethyltransferase: IX91_06610, glyA (IX91_11670), glyA (IX91_17675), IX91_24660.
- L-Serine => Pyruvate. L-Serine <=> Pyruvate + Ammonia (R00220, EC 4.3.1.17, 4.3.1.19). Catalysed by L-serine dehydratase: IX91_08875, IX91_21105; threonine dehydratase: IX91_00085.
- L-Threonine <=> Glycine. L-Threonine <=> Glycine + Acetaldehyde (R00751, EC 4.1.2.48). Catalysed by threonine aldolase: IX91_21060.
- Glycine <=> L-2-Amino-3-oxobutanoic acid. Acetyl-CoA + Glycine <=> CoA + L-2-Amino-3-oxobutanoic acid (R00371, EC 2.3.1.29). Catalysed by glycine C-acetyltransferase: IX91_19685.
- Glycine <=> Glyoxylate. Glycine + 2-Oxoglutarate <=> Glyoxylate + L-Glutamate (R00372, EC 2.6.1.44). Catalysed by alanine-glyoxylate transaminase / serine-glyoxylate transaminase / serine-pyruvate transaminase: IX91_13515.
- Glycine <=> L-Allothreonine. L-Allothreonine <=> Glycine + Acetaldehyde (R06171, EC 4.1.2.48). Catalysed by threonine aldolase: IX91_21060.
- L-Threonine => 2-Oxobutanoate. L-Threonine <=> 2-Oxobutanoate + Ammonia (R00996, EC 4.3.1.19). Catalysed by threonine dehydratase: IX91_00085.
- L-Threonine => L-2-Amino-3-oxobutanoic acid. L-Threonine + NAD+ <=> L-2-Amino-3-oxobutanoic acid + NADH + H+ (R01465, EC 1.1.1.103). Catalysed by threonine 3-dehydrogenase: tdh (IX91_19680).
- L-Serine <=> Hydroxypyruvate. L-Serine + Pyruvate <=> Hydroxypyruvate + L-Alanine (R00585, EC 2.6.1.51). Catalysed by alanine-glyoxylate transaminase / serine-glyoxylate transaminase / serine-pyruvate transaminase: IX91_13515.
- L-Serine <=> Glycine. L-Serine + Glyoxylate <=> Hydroxypyruvate + Glycine (R00588, EC 2.6.1.45). Catalysed by alanine-glyoxylate transaminase / serine-glyoxylate transaminase / serine-pyruvate transaminase: IX91_13515.
- L-Serine <=> D-Serine (R00589, EC 5.1.1.10). Catalysed by amino-acid racemase: IX91_20205.
- D-Serine <=> Pyruvate. D-Serine <=> Pyruvate + Ammonia (R00221, EC 4.3.1.18). Catalysed by D-serine dehydratase: IX91_15880.
- L-Serine => Phosphatidylserine. CDP-diacylglycerol + L-Serine <=> CMP + Phosphatidylserine (R01800, EC 2.7.8.8). Catalysed by CDP-diacylglycerol---serine O-phosphatidyltransferase: pssA (IX91_00805).
- L-Serine => L-Tryptophan. L-Serine + Indoleglycerol phosphate <=> L-Tryptophan + D-Glyceraldehyde 3-phosphate + H2O (R02722, EC 4.2.1.20). Catalysed by tryptophan synthase alpha chain: IX91_09055; tryptophan synthase beta chain: IX91_09050.
- D-Glycerate <=> Hydroxypyruvate. D-Glycerate + NAD+ <=> Hydroxypyruvate + NADH + H+ (R01388, EC 1.1.1.29). Catalysed by glycerate dehydrogenase: IX91_13270.
- D-Glycerate => 2-Phospho-D-glycerate. D-Glycerate + ATP <=> 2-Phospho-D-glycerate + ADP (R08572, EC 2.7.1.165). Catalysed by glycerate 2-kinase: IX91_23430.
- 2-Phospho-D-glycerate <=> 3-Phospho-D-glycerate (R01518, EC 5.4.2.12). Catalysed by 2,3-bisphosphoglycerate-independent phosphoglycerate mutase: IX91_13935.

The pathway described above: Glycine, serine and threonine metabolism - Vibrio tubiashii
KEGG pathway vtu00260
Class: Metabolism > Amino acid metabolism

[Modules complete in this genome]
- Serine biosynthesis, glycerate-3P => serine (M00020)
- Ectoine biosynthesis, aspartate => ectoine (M00033)
- Threonine biosynthesis, aspartate => homoserine => threonine (M00018)
- Betaine biosynthesis, choline => betaine (M00555)
- Glycine cleavage system (M00621)
